MapMan bin: Protein biosynthesis > mRNA quality control > Exon Junction complex (EJC) > peripheral components > component PYM
Species: Capsicum annuum
Database: MapMan bin assignment (PLAZA 5.0)
Identifier: 17.3.1.2.3
Parent bin: Protein biosynthesis > mRNA quality control > Exon Junction complex (EJC) > peripheral components

Genes assigned to this bin (2):
- CAN.G1352.25
- CAN.G1352.26
